Trehalose biosynthesis in Tepidamorphus gemmatus

Class: Glycan biosynthesis. Proteins placed by automatic annotation (unreviewed entries).

Member: trehalose-phosphatase (EC 3.1.3.12). Genes: EDC22_10862 (A0A4R3M617)
  alpha,alpha-trehalose 6-phosphate + H2O = alpha,alpha-trehalose + phosphate [RHEA:23420]
